A KEGG organism pathway
Organism: Gordonia abscondita MP11Mi
Derived from the reference map by orthology, which does not show that the pathway is active here.
Only part of this genome's gene assignments is listed here.

Reactions:
  dTDP-glucose => dTDP-4-oxo-6-deoxy-D-glucose. dTDP-glucose <=> dTDP-4-oxo-6-deoxy-D-glucose + H2O (R06513, EC 4.2.1.46). Catalysed by dTDP-glucose 4,6-dehydratase: rmlB (MP11Mi_17460).
  D-Glucose 1-phosphate <=> D-Glucose 6-phosphate (R08639, EC 5.4.2.2). Catalysed by phosphoglucomutase: pgm (MP11Mi_23180).
  D-Glucose 6-phosphate <=> 1D-myo-Inositol 3-phosphate (R07324, EC 5.5.1.4). Catalysed by myo-inositol-1-phosphate synthase: ino1 (MP11Mi_14090).

This pathway is Streptomycin biosynthesis - Gordonia abscondita MP11Mi.
KEGG pathway gabs00521
Class: Metabolism > Biosynthesis of other secondary metabolites

Streptomycin is an aminocyclitol-aminoglycoside antibiotic produced by Streptomyces griseus. Streptomycin consists of aminocyclitol (streptidine), 6-deoxyhexose (streptose), and N-methyl-L-glucosamine moieties, which are formed by independent biosynthetic pathways. All of the moieties are derived from D-glucose. The streptidine moiety is synthesized via myo-inositol, which is then oxidized at C-1 and transaminated to give scyllo-inosamine. After phosphorylation, the compound is transamidinated by arginine. The same procedure is repeated at the C-3 position. The streptose moiety is made from D-glucose via a dTDP-glucose pathway. The exact biosynthetic route for the N-methyl-L-glucosamine moiety is unknown, though the biosynthetic gene cluster have been proposed.
